# Lipid metabolism > glycerolipid biosynthesis > phosphatidate > mitochondrial lysophosphatidate biosynthesis > glycerol-3-phosphate acyltransferase (GPAT1-3)

Organism: Solanum lycopersicum
Source: MapMan bin assignment (PLAZA 5.0)

Genes assigned to this bin (1):
- LOC101247838 (glycerol-3-phosphate acyltransferase 1)

Identifier: 5.2.1.3.1
Parent bin: Lipid metabolism > glycerolipid biosynthesis > phosphatidate > mitochondrial lysophosphatidate biosynthesis
